Drought escape (DE) via ABA-dependent pathway

Organism: Fragaria vesca
Source: Plant Reactome R-FVE-9928995

Inferred computationally, by protein orthology, from the curated rice pathway; names of forms and residue numbers follow that pathway's proteins.

Parent pathway: Mild drought

Steps (the source gives no order; links and order are inferred where one step's product is used by another):

Reaction 1: Expression of bZIP23 (ABA-dependent)
Outputs: Homologues of OsAREB8
Takes place in: nucleoplasm
Activated by: ABA
Where:
  Homologues of OsAREB8 = any of mrna28250.1-v1.0-hybrid, mrna09110.1-v1.0-hybrid
  ABA = (+)-abscisate
Next: step 2

Reaction 2: Expression of TOC1 (ABA-dependent)
Outputs: mrna26055.1-v1.0-hybrid
Takes place in: nucleoplasm
Activated by: Homologues of OsAREB8
Next: step 4

Reaction 3: Expression of Ehd2 (ABA-dependent)
Outputs: mrna16285.1-v1.0-hybrid
Takes place in: nucleoplasm
Next: step 4

Reaction 4: Expression of florigens (ABA-dependent)
Outputs: mrna21535.1-v1.0-hybrid
Takes place in: nucleoplasm
Activated by: mrna16285.1-v1.0-hybrid | mrna26055.1-v1.0-hybrid

Reaction 5: Expression of Ehd1 (ABA-dependent)
Outputs: mrna26053.1-v1.0-hybrid
Takes place in: nucleoplasm

Members (6): mrna09110.1-v1.0-hybrid, mrna16285.1-v1.0-hybrid, mrna21535.1-v1.0-hybrid, mrna26053.1-v1.0-hybrid, mrna26055.1-v1.0-hybrid, mrna28250.1-v1.0-hybrid